A KEGG organism pathway
Organism: Brucella ovis (Prokaryotes > Bacteria > Alphaproteobacteria > Brucella)
The steps and any description are KEGG's general ones. This genome's genes are matched to them by orthology.

## Reactions
  Trinitrotoluene => 4-Hydroxylamino-2,6-dinitrotoluene. Trinitrotoluene + 2 NADPH + 2 H+ <=> 4-Hydroxylamino-2,6-dinitrotoluene + 2 NADP+ + H2O (R08014, EC 1.-.-.-). Catalysed by N-ethylmaleimide reductase: BOV_A0845.
  Trinitrotoluene => 4-Hydroxylamino-2,6-dinitrotoluene. Trinitrotoluene + 2 NADH + 2 H+ <=> 4-Hydroxylamino-2,6-dinitrotoluene + 2 NAD+ + H2O (R08017, EC 1.-.-.-). Catalysed by N-ethylmaleimide reductase: BOV_A0845.
  Trinitrotoluene => 2-Hydroxylamino-4,6-dinitrotoluene. Trinitrotoluene + 2 NADH + 2 H+ <=> 2-Hydroxylamino-4,6-dinitrotoluene + 2 NAD+ + H2O (R08042, EC 1.-.-.-). Catalysed by N-ethylmaleimide reductase: BOV_A0845.

This pathway is Nitrotoluene degradation - Brucella ovis.
KEGG pathway bov00633
Class: Metabolism > Xenobiotics biodegradation and metabolism
